L-arginine biosynthesis in Rhodosalinus sediminis

Class: Amino-acid biosynthesis. Proteins placed by automatic annotation (unreviewed entries).

Sub-pathway: N(2)-acetyl-L-ornithine from L-glutamate
Step 1 of 4: amino-acid N-acetyltransferase (EC 2.3.1.1); glutamate N-acetyltransferase (EC 2.3.1.35). Genes: argJ (DRV84_06720, A0A3D9BWT5)
  L-glutamate + acetyl-CoA = N-acetyl-L-glutamate + CoA + H(+) [RHEA:24292]
  N(2)-acetyl-L-ornithine + L-glutamate = N-acetyl-L-glutamate + L-ornithine [RHEA:15349]
Step 2 of 4: acetylglutamate kinase (EC 2.7.2.8). Genes: argB (DRV84_13040, A0A3D9BN73)
  N-acetyl-L-glutamate + ATP = N-acetyl-L-glutamyl 5-phosphate + ADP [RHEA:14629]
Step 3 of 4: N-acetyl-gamma-glutamyl-phosphate reductase (EC 1.2.1.38). Genes: argC (DRV84_07370, A0A3D9BW48)
  N-acetyl-L-glutamate 5-semialdehyde + phosphate + NADP(+) = N-acetyl-L-glutamyl 5-phosphate + NADPH + H(+) [RHEA:21588]
Step 4 of 4: acetylornithine transaminase (EC 2.6.1.11). Genes: argD (DRV84_10780, A0A3D9BQV7)
  N(2)-acetyl-L-ornithine + 2-oxoglutarate = N-acetyl-L-glutamate 5-semialdehyde + L-glutamate [RHEA:18049]

Sub-pathway: carbamoyl phosphate from bicarbonate
Step 1 of 1: carbamoyl-phosphate synthase (glutamine-hydrolyzing) (EC 6.3.5.5). Genes: carA (DRV84_01815, A0A3D9BZQ6)
  hydrogencarbonate + L-glutamine + 2 ATP + H2O = carbamoyl phosphate + L-glutamate + 2 ADP + phosphate + 2 H(+) [RHEA:18633]
  L-glutamine + H2O = L-glutamate + NH4(+) [RHEA:15889]
Step 1 of 1: carbamoyl-phosphate synthase (glutamine-hydrolyzing) (EC 6.3.5.5); carbamoyl-phosphate synthase (ammonia) (EC 6.3.4.16). Genes: carB (DRV84_10150, A0A3D9BRM6)
  hydrogencarbonate + L-glutamine + 2 ATP + H2O = carbamoyl phosphate + L-glutamate + 2 ADP + phosphate + 2 H(+) [RHEA:18633]
  hydrogencarbonate + NH4(+) + 2 ATP = carbamoyl phosphate + 2 ADP + phosphate + 2 H(+) [RHEA:18029]

Sub-pathway: L-arginine from L-ornithine and carbamoyl phosphate
Step 2 of 3: argininosuccinate synthase (EC 6.3.4.5). Genes: argG (DRV84_06095, A0A3D9BW30)
  L-citrulline + L-aspartate + ATP = 2-(N(omega)-L-arginino)succinate + AMP + diphosphate + H(+) [RHEA:10932]
Step 3 of 3: argininosuccinate lyase (EC 4.3.2.1). Genes: argH (DRV84_01435, A0A3D9BZC9)
  2-(N(omega)-L-arginino)succinate = fumarate + L-arginine [RHEA:24020]
